Peptidoglycan biosynthesis in Corynebacterium variabile

Class: Cell wall biogenesis. Proteins placed by automatic annotation (unreviewed entries).

Member: D-alanine--D-alanine ligase (EC 6.3.2.4). Genes: ddl (CVAR292_02257, A0A0X2NN59)
  2 D-alanine + ATP = D-alanyl-D-alanine + ADP + phosphate + H(+) [RHEA:11224]
Member: UDP-N-acetylmuramate dehydrogenase (EC 1.3.1.98). Genes: murB (CVAR292_02516, A0A0X2NQT1)
  UDP-N-acetyl-alpha-D-muramate + NADP(+) = UDP-N-acetyl-3-O-(1-carboxyvinyl)-alpha-D-glucosamine + NADPH + H(+) [RHEA:12248]
Member: glutamate racemase (EC 5.1.1.3). Genes: murI (CVAR292_00878, A0A0X2NJ84)
  L-glutamate = D-glutamate [RHEA:12813]
Member: UDP-N-acetylmuramoyl-L-alanine--D-glutamate ligase (EC 6.3.2.9). Genes: murD (CVAR292_00598, A0A0X2NKK7)
  UDP-N-acetyl-alpha-D-muramoyl-L-alanine + D-glutamate + ATP = UDP-N-acetyl-alpha-D-muramoyl-L-alanyl-D-glutamate + ADP + phosphate + H(+) [RHEA:16429]
Member: UDP-N-acetylglucosamine 1-carboxyvinyltransferase (EC 2.5.1.7). Genes: murA (CVAR292_02487, A0A0X2NQI0)
  phosphoenolpyruvate + UDP-N-acetyl-alpha-D-glucosamine = UDP-N-acetyl-3-O-(1-carboxyvinyl)-alpha-D-glucosamine + phosphate [RHEA:18681]
Member: UDP-N-acetylmuramate--L-alanine ligase (EC 6.3.2.8). Genes: murC (CVAR292_00601, A0A110BGG8)
  UDP-N-acetyl-alpha-D-muramate + L-alanine + ATP = UDP-N-acetyl-alpha-D-muramoyl-L-alanine + ADP + phosphate + H(+) [RHEA:23372]
Member: UDP-N-acetylmuramoyl-L-alanyl-D-glutamate--2,6-diaminopimelate ligase (EC 6.3.2.13). Genes: murE (CVAR292_00595, A0A120N4X1)
  UDP-N-acetyl-alpha-D-muramoyl-L-alanyl-D-glutamate + meso-2,6-diaminopimelate + ATP = UDP-N-acetyl-alpha-D-muramoyl-L-alanyl-gamma-D-glutamyl-meso-2,6-diaminopimelate + ADP + phosphate + H(+) [RHEA:23676]
Member: peptidoglycan glycosyltransferase (EC 2.4.99.28). Genes: CVAR292_00599 (A0A0X2NKJ9)
  [GlcNAc-(1->4)-Mur2Ac(oyl-L-Ala-gamma-D-Glu-L-Lys-D-Ala-D-Ala)](n)-di-trans,octa-cis-undecaprenyl diphosphate + beta-D-GlcNAc-(1->4)-Mur2Ac(oyl-L-Ala-gamma-D-Glu-L-Lys-D-Ala-D-Ala)-di-trans,octa-cis-undecaprenyl diphosphate = [GlcNAc-(1->4)-Mur2Ac(oyl-L-Ala-gamma-D-Glu-L-Lys-D-Ala-D-Ala)](n+1)-di-trans,octa-cis-undecaprenyl diphosphate + di-trans,octa-cis-undecaprenyl diphosphate + H(+) [RHEA:23708]
Member: UDP-N-acetylmuramoyl-tripeptide--D-alanyl-D-alanine ligase (EC 6.3.2.10). Genes: murF (CVAR292_00596, A0A0X2NKL5)
  D-alanyl-D-alanine + UDP-N-acetyl-alpha-D-muramoyl-L-alanyl-gamma-D-glutamyl-meso-2,6-diaminopimelate + ATP = UDP-N-acetyl-alpha-D-muramoyl-L-alanyl-gamma-D-glutamyl-meso-2,6-diaminopimeloyl-D-alanyl-D-alanine + ADP + phosphate + H(+) [RHEA:28374]
Member: phospho-N-acetylmuramoyl-pentapeptide-transferase (EC 2.7.8.13). Genes: mraY (CVAR292_00597, A0A0X2NKJ1)
  UDP-N-acetyl-alpha-D-muramoyl-L-alanyl-gamma-D-glutamyl-meso-2,6-diaminopimeloyl-D-alanyl-D-alanine + di-trans,octa-cis-undecaprenyl phosphate = di-trans,octa-cis-undecaprenyl diphospho-N-acetyl-alpha-D-muramoyl-L-alanyl-D-glutamyl-meso-2,6-diaminopimeloyl-D-alanyl-D-alanine + UMP [RHEA:28386]
Member: undecaprenyldiphospho-muramoylpentapeptide beta-N-acetylglucosaminyltransferase (EC 2.4.1.227). Genes: murG (CVAR292_00600, A0A110BGF3)
  di-trans,octa-cis-undecaprenyl diphospho-N-acetyl-alpha-D-muramoyl-L-alanyl-D-glutamyl-meso-2,6-diaminopimeloyl-D-alanyl-D-alanine + UDP-N-acetyl-alpha-D-glucosamine = di-trans,octa-cis-undecaprenyl diphospho-[N-acetyl-alpha-D-glucosaminyl-(1->4)]-N-acetyl-alpha-D-muramoyl-L-alanyl-D-glutamyl-meso-2,6-diaminopimeloyl-D-alanyl-D-alanine + UDP + H(+) [RHEA:31227]
Member: lipid II isoglutaminyl synthase (glutamine-hydrolyzing) (EC 6.3.5.13); glutaminase (EC 3.5.1.2). Genes: gatD (CVAR292_00436, A0A0X2NK27)
  beta-D-GlcNAc-(1->4)-Mur2Ac(oyl-L-Ala-gamma-D-Glu-L-Lys-D-Ala-D-Ala)-di-trans,octa-cis-undecaprenyl diphosphate + L-glutamine + ATP + H2O = beta-D-GlcNAc-(1->4)-Mur2Ac(oyl-L-Ala-D-isoglutaminyl-L-Lys-D-Ala-D-Ala)-di-trans,octa-cis-undecaprenyl diphosphate + L-glutamate + ADP + phosphate + H(+) [RHEA:57928]
  L-glutamine + H2O = L-glutamate + NH4(+) [RHEA:15889]
Member: lipid II isoglutaminyl synthase (glutamine-hydrolyzing) (EC 6.3.5.13). Genes: murT (CVAR292_00437, A0A0X8XUT3)
  beta-D-GlcNAc-(1->4)-Mur2Ac(oyl-L-Ala-gamma-D-Glu-L-Lys-D-Ala-D-Ala)-di-trans,octa-cis-undecaprenyl diphosphate + L-glutamine + ATP + H2O = beta-D-GlcNAc-(1->4)-Mur2Ac(oyl-L-Ala-D-isoglutaminyl-L-Lys-D-Ala-D-Ala)-di-trans,octa-cis-undecaprenyl diphosphate + L-glutamate + ADP + phosphate + H(+) [RHEA:57928]
  beta-D-GlcNAc-(1->4)-Mur2Ac(oyl-L-Ala-gamma-D-Glu-L-Lys-D-Ala-D-Ala)-di-trans,octa-cis-undecaprenyl diphosphate + ATP = beta-D-GlcNAc-(1->4)-Mur2Ac(oyl-L-Ala-gamma-D-O-P-Glu-L-Lys-D-Ala-D-Ala)-di-trans,octa-cis-undecaprenyl diphosphate + ADP [RHEA:59488]
  beta-D-GlcNAc-(1->4)-Mur2Ac(oyl-L-Ala-gamma-D-O-P-Glu-L-Lys-D-Ala-D-Ala)-di-trans,octa-cis-undecaprenyl diphosphate + NH4(+) = beta-D-GlcNAc-(1->4)-Mur2Ac(oyl-L-Ala-D-isoglutaminyl-L-Lys-D-Ala-D-Ala)-di-trans,octa-cis-undecaprenyl diphosphate + phosphate + H(+) [RHEA:57932]
Other members. Genes: CVAR292_00893 (A0A0X2NJA0), CVAR292_01928 (A0A0X2NM52), CVAR292_02411 (A0A0X2NQI1)
